# Glycine, serine and threonine metabolism - Embleya australiensis MST-111070
KEGG pathway eaus00260
Organism: Embleya australiensis MST-111070
The steps and any description are KEGG's general ones. This genome's genes are matched to them by orthology.
Only part of this genome's gene assignments is listed here.
Class: Metabolism > Amino acid metabolism

Glycine cleavage system (module M00621, partly present)
Step 1: Glycine + Lipoylprotein => [Protein]-S8-aminomethyldihydrolipoyllysine + CO2. Reaction R03425.
Step 2: [Protein]-S8-aminomethyldihydrolipoyllysine + Tetrahydrofolate <=> Dihydrolipoylprotein + 5,10-Methylenetetrahydrofolate + Ammonia (R04125, EC 2.1.2.10). Catalysed by glycine cleavage system T protein (aminomethyltransferase): gcvT (ACMXN5_22080).
Step 3: Dihydrolipoylprotein => Lipoylprotein. Dihydrolipoylprotein + NAD+ <=> Lipoylprotein + NADH + H+ (R03815, EC 1.8.1.4). Catalysed by dihydrolipoyl dehydrogenase: lpdA (ACMXN5_09225), lpdA (ACMXN5_40820).
Step 4: From the substrate of step 2: Glycine + Tetrahydrofolate => Ammonia + 5,10-Methylenetetrahydrofolate. Glycine + Tetrahydrofolate + NAD+ <=> 5,10-Methylenetetrahydrofolate + Ammonia + CO2 + NADH + H+ (R01221, EC 1.4.1.27). Catalysed by dihydrolipoyl dehydrogenase: lpdA; glycine cleavage system T protein (aminomethyltransferase): gcvT.
